Organism: Angomonas deanei. Proteins placed by automatic annotation (unreviewed entries).

Sub-pathway: (R)-mevalonate from acetyl-CoA
Step 3 of 3: hydroxymethylglutaryl-CoA reductase (NADPH) (EC 1.1.1.34). Genes: ADEAN_000542500 (S9WCV3)
  (R)-mevalonate + 2 NADP(+) + CoA = (3S)-3-hydroxy-3-methylglutaryl-CoA + 2 NADPH + 2 H(+) [RHEA:15989]

Pathway: (R)-mevalonate biosynthesis (metabolic intermediate biosynthesis) in Angomonas deanei.
